Organism: Beta vulgaris subsp. vulgaris
Source: MapMan bin assignment (MapMan store resource 534)

Genes assigned to this bin (1):
- bv6_144590_orph

MapMan bin: Cell division > DNA replication > organelle machinery > genome stability maintenance > DNA translocase (RecG)
Identifier: 13.1.6.8.2
Parent bin: Cell division > DNA replication > organelle machinery > genome stability maintenance
